Ethanolamine degradation in Methylomagnum ishizawai

Class: Amine and polyamine degradation. Proteins placed by automatic annotation (unreviewed entries).

Member: ethanolamine ammonia-lyase (EC 4.3.1.7). Genes: eutB (SAMN02949497_2005, A0A1Y6CVK2), eutC (SAMN02949497_2006, A0A1Y6CWQ9)
  ethanolamine = acetaldehyde + NH4(+) [RHEA:15313]
